2020506.3 (emmamglass/ProbioticsAndWomensHealth): genome-scale metabolic model of Tetzosporium hominis
File 2020506.3.sbml in the GitHub repository emmamglass/ProbioticsAndWomensHealth.

The model has 1245 reactions, 1319 metabolites and 1012 genes. Metabolites by compartment: cytosol 1268, extracellular 51.
The model file names no subsystems; reactions are grouped by the subsystem or pathway that their identifiers have in BiGG, VMH, KEGG or MetaCyc, so a group may be only a fragment of its pathway.

Subsystems (reactions, genes):
- Reactions with no subsystem: 107, 154
- Purine metabolism: 79, 102
- Pyrimidine metabolism: 69, 62
- Exchange and demand reactions: 52, 0
- Transport: 43, 0
- Fatty acid biosynthesis: 40, 28
- Arginine and proline metabolism: 38, 48
- Porphyrin and chlorophyll metabolism: 32, 39
- Cysteine and methionine metabolism: 30, 51
- Glycine, serine and threonine metabolism: 29, 43
- Glycolysis / Gluconeogenesis: 28, 50
- Alanine, aspartate and glutamate metabolism: 22, 33
- Fatty acid elongation: 21, 9
- Valine, leucine and isoleucine degradation: 20, 24
- Pentose phosphate pathway: 20, 30
- Ubiquinone and other terpenoid-quinone biosynthesis: 20, 23
- Metabolism of xenobiotics by cytochrome P450: 20, 2
- Phenylalanine, tyrosine and tryptophan biosynthesis: 19, 27
- Valine, leucine and isoleucine biosynthesis: 18, 13
- Phenylalanine metabolism: 17, 28
- Amino sugar and nucleotide sugar metabolism: 16, 18
- Nicotinate and nicotinamide metabolism: 16, 23
- One carbon pool by folate: 14, 10
- Glycerophospholipid metabolism: 14, 23
- Pantothenate and CoA biosynthesis: 14, 17
- Citrate cycle (TCA cycle): 13, 19
- Histidine metabolism: 13, 15
- Lysine biosynthesis: 13, 21
- Folate biosynthesis: 12, 16
- Terpenoid backbone biosynthesis: 12, 13
- Starch and sucrose metabolism: 11, 14
- Methane metabolism: 11, 11
- Vitamin B6 metabolism: 11, 5
- Benzoate degradation: 11, 16
- Fatty Acid Degradation: 10, 20
- Pyruvate metabolism: 10, 23
- Glyoxylate and dicarboxylate metabolism: 10, 25
- Butanoate metabolism: 10, 8
- Tryptophan metabolism: 10, 12
- Thiamine metabolism: 9, 15
- Glutathione metabolism: 9, 8
- Galactose metabolism: 9, 16
- Chlorocyclohexane and chlorobenzene degradation: 9, 10
- Tyrosine metabolism: 9, 6
- Drug metabolism - other enzymes: 8, 12
- Selenocompound metabolism: 8, 28
- Riboflavin metabolism: 8, 10
- Peptidoglycan biosynthesis: 8, 11
- Aminobenzoate degradation: 7, 11
- Fructose and mannose metabolism: 7, 10
- Propanoate metabolism: 7, 7
- Chloroalkane and chloroalkene degradation: 7, 10
- Drug metabolism - cytochrome P450: 7, 3
- Limonene and pinene degradation: 7, 5
- beta-Alanine metabolism: 6, 8
- Glycerolipid metabolism: 6, 17
- Glucosinolate biosynthesis: 6, 1
- Steroid hormone biosynthesis: 5, 3
- Geraniol degradation: 5, 4
- Nitrogen metabolism: 4, 11
- Sulfur metabolism: 4, 8
- Biotin metabolism: 4, 4
- Toluene degradation: 4, 3
- Monoterpenoid biosynthesis: 4, 1
- D-Glutamine and D-glutamate metabolism: 4, 4
- Nitrotoluene degradation: 3, 1
- fatty acid beta-oxidation II (peroxisome): 3, 6
- Ascorbate and aldarate metabolism: 3, 4
- Sphingolipid metabolism: 3, 3
- Streptomycin biosynthesis: 3, 7
- Xylene degradation: 3, 4
- D-Alanine metabolism: 3, 5
- Synthesis and degradation of ketone bodies: 3, 6
- Lysine degradation: 3, 3
- alpha-Linolenic acid metabolism: 3, 2
- Cyanoamino acid metabolism: 3, 3
- Taurine and hypotaurine metabolism: 3, 4
- Fluorobenzoate degradation: 3, 3
- Pentose and glucuronate interconversions: 3, 6
- C5-Branched dibasic acid metabolism: 3, 3
- Inositol phosphate metabolism: 3, 2
- Arachidonic acid metabolism: 2, 3
- molybdenum cofactor biosynthesis: 2, 3
- Butirosin and neomycin biosynthesis: 2, 3
- Aminoacyl-tRNA biosynthesis: 2, 4
- Styrene degradation: 2, 6
- Penicillin and cephalosporin biosynthesis: 2, 3
- Phenylpropanoid biosynthesis: 2, 3
- Naphthalene degradation: 2, 4
- Carbon fixation in photosynthetic organisms: 2, 3
- Lipoic acid metabolism: 2, 3
- Steroid biosynthesis: 2, 1
- Biosynthesis of type II polyketide products: 2, 1
- Tropane, piperidine and pyridine alkaloid biosynthesis: 2, 1
- D-Arginine and D-ornithine metabolism: 2, 1
- capsaicin biosynthesis: 2, 0
- archaetidylserine and archaetidylethanolamine biosynthesis: 2, 0
- Biosynthesis of unsaturated fatty acids: 1, 12
- N-Glycan biosynthesis: 1, 3
- pyruvate fermentation to acetate and lactate I: 1, 10
- superpathway of (Kdo)2-lipid A biosynthesis: 1, 1
- cyanate degradation: 1, 2
- superpathway of seleno-compound metabolism: 1, 6
- superpathway of cytosolic glycolysis (plants), pyruvate dehydrogenase and TCA cycle: 1, 8
- enterobacterial common antigen biosynthesis: 1, 1
- Ether lipid metabolism: 1, 4
- Ethylbenzene degradation: 1, 2
- glycerol degradation V: 1, 2
- beta-alanine biosynthesis II: 1, 2
- lactose degradation II: 1, 1
- superpathway of ergosterol biosynthesis I: 1, 1
- unsaturated, even numbered fatty acid beta-oxidation: 1, 1
- Steroid degradation: 1, 1
- Retinol metabolism: 1, 1
- Isoflavonoid biosynthesis: 1, 1
- Biosynthesis of ansamycins: 1, 2
- Phosphonate and phosphinate metabolism: 1, 2
- Carotenoid biosynthesis: 1, 1
- acetyl-CoA fermentation to butanoate II: 1, 2
- citrate lyase activation: 1, 1
- Glycosphingolipid biosynthesis - ganglio series: 1, 1
- base-degraded thiamine salvage: 1, 1
- Caprolactam degradation: 1, 1
- ribose phosphorylation: 1, 1
- sulfide oxidation III (persulfide dioxygenase): 1, 1
- L-lysine degradation XI (mammalian): 1, 0
- nitrate reduction V (assimilatory): 1, 0
- nitrate reduction I (denitrification): 1, 0
- L-lysine biosynthesis I: 1, 0
- poly(ribitol phosphate) wall teichoic acid biosynthesis I (B. subtilis): 1, 0
- iron reduction and absorption: 1, 0
- rubber biosynthesis: 1, 0
- oleoresin monoterpene volatiles biosynthesis: 1, 0
- nitrite-dependent anaerobic methane oxidation: 1, 0
- hydrogen production I: 1, 0
- 1,3-propanediol biosynthesis (engineered): 1, 0

Biomass reaction Biomass Reaction: 0.4 Protein biosynthesis + 0.15 RNA transcription + 0.05 DNA replication + 0.05 Lipid + 0.2 Cell Wall polymer + 0.2 Cofactor Pool + 20 H2O + 20 ATP => Biomass + 20 ADP + 20 Phosphate